(R)-pantothenate biosynthesis in Cloacibacterium normanense

Class: Cofactor biosynthesis. Proteins placed by automatic annotation (unreviewed entries).

Sub-pathway: (R)-pantoate from 3-methyl-2-oxobutanoate
Step 1 of 2: 3-methyl-2-oxobutanoate hydroxymethyltransferase (EC 2.1.2.11). Genes: panB (BHF72_0630, A0A1E5UBH6)
  (6R)-5,10-methylene-5,6,7,8-tetrahydrofolate + 3-methyl-2-oxobutanoate + H2O = 2-dehydropantoate + (6S)-5,6,7,8-tetrahydrofolate [RHEA:11824]

Sub-pathway: beta-alanine from L-aspartate
Step 1 of 1: aspartate 1-decarboxylase (EC 4.1.1.11). Genes: panD (BHF72_2348, A0A1E5UEC4)
  L-aspartate + H(+) = beta-alanine + CO2 [RHEA:19497]

Sub-pathway: (R)-pantothenate from (R)-pantoate and beta-alanine
Step 1 of 1: pantoate--beta-alanine ligase (AMP-forming) (EC 6.3.2.1). Genes: panC (BHF72_0176, A0A1E5UD37)
  (R)-pantoate + beta-alanine + ATP = (R)-pantothenate + AMP + diphosphate + H(+) [RHEA:10912]
